Ether lipid biosynthesis in Amazona collaria

Class: Glycerolipid metabolism. Proteins placed by automatic annotation (unreviewed entries).

Member: alkylglycerone-phosphate synthase (EC 2.5.1.26). Genes: ENSACOG00000008260.1 (A0A8B9IX75)
  a long chain fatty alcohol + a 1-acylglycerone 3-phosphate = a 1-O-alkylglycerone 3-phosphate + a long-chain fatty acid + H(+) [RHEA:36171]
Member: alkylglycerone-phosphate synthase (EC 2.5.1.26). Genes: ENSACOG00000008260.1 (A0A8B9FNZ5)
  a long chain fatty alcohol + a 1-acylglycerone 3-phosphate = a 1-O-alkylglycerone 3-phosphate + a long-chain fatty acid + H(+) [RHEA:36171]
  1-hexadecanoylglycerone 3-phosphate + hexadecan-1-ol = 1-O-hexadecylglycerone 3-phosphate + hexadecanoate + H(+) [RHEA:40659]
  1-hexadecanoylglycerone 3-phosphate + a long-chain fatty acid = a 1-acylglycerone 3-phosphate + hexadecanoate [RHEA:40727]
